Organism: Enterocloster bolteae ATCC BAA-613, genome GCF_002234575.2 (Clostridia); 3 of 15 orthologous groups of one pathway present.

- NuoI, Formate hydrogenlyase subunit 6/NADH:ubiquinone oxidoreductase 23 kD subunit (chain I) (COG1143; EC 7.1.1.2): CGC65_RS16250 (WP_002564441.1, 252 aa), CGC65_RS18730 (WP_002564918.1, 260 aa), CGC65_RS19590 (WP_002565086.1, 399 aa), CGC65_RS20525 (WP_002569593.1, 254 aa), CGC65_RS28145 (WP_002566904.1, 56 aa)
  a ubiquinone + NADH + 5 H(+)(in) = a ubiquinol + NAD(+) + 4 H(+)(out)
- NuoF, NADH:ubiquinone oxidoreductase, NADH-binding 51 kD subunit (chain F) (COG1894; EC 7.1.1.2): CGC65_RS22495 (WP_002568574.1, 596 aa), CGC65_RS22590 (WP_002568592.1, 1033 aa), CGC65_RS24125 (WP_002568864.1, 624 aa), CGC65_RS29275 (WP_002569081.1, 441 aa)
  a ubiquinone + NADH + 5 H(+)(in) = a ubiquinol + NAD(+) + 4 H(+)(out)
- NuoE, NADH:ubiquinone oxidoreductase 24 kD subunit (chain E) (COG1905; EC 7.1.1.2): CGC65_RS18605 (WP_002564893.1, 160 aa), CGC65_RS22480 (WP_002568571.1, 164 aa), CGC65_RS22595 (WP_002568593.1, 171 aa), CGC65_RS24130 (WP_002568865.1, 162 aa), CGC65_RS24265 (WP_002568891.1, 79 aa), CGC65_RS29270 (WP_002569080.1, 164 aa)
  a ubiquinone + NADH + 5 H(+)(in) = a ubiquinol + NAD(+) + 4 H(+)(out)
Not found in this genome: NuoB (COG0377), NuoD (COG0649), NuoK (COG0713), NuoA (COG0838), NuoJ (COG0839), NuoC (COG0852), NuoH (COG1005), NuoN (COG1007), NuoM (COG1008), NuoL (COG1009), NuoG (COG1034), NDUFA12 (COG3761)

Pathway or system: NADH dehydrogenase.
